A KEGG organism pathway
Organism: Acidovorax sp. JS42 (Prokaryotes > Bacteria > Betaproteobacteria > Acidovorax)
Projected from a reference pathway through KEGG orthologs, so not all of it need apply to this organism.

Reactions:
D-Glucose 1-phosphate => UDP-glucose. UTP + D-Glucose 1-phosphate <=> Diphosphate + UDP-glucose (R00289, EC 2.7.7.9). Catalysed by UTP--glucose-1-phosphate uridylyltransferase: Ajs_2897.
D-Glucose => D-Glucose 6-phosphate. ATP + D-Glucose <=> ADP + D-Glucose 6-phosphate (R00299, EC 2.7.1.2). Catalysed by glucokinase: Ajs_0500.
D-Glucose 6-phosphate <=> D-Fructose 6-phosphate (R00771, EC 5.3.1.9). Catalysed by glucose-6-phosphate isomerase: Ajs_0697.
UDP-glucose + D-Glucose 6-phosphate => alpha,alpha'-Trehalose 6-phosphate. UDP-glucose + alpha-D-Glucose 6-phosphate <=> UDP + alpha,alpha'-Trehalose 6-phosphate (R02737, EC 2.4.1.15). Catalysed by trehalose 6-phosphate synthase: Ajs_0501.
alpha,alpha'-Trehalose 6-phosphate => alpha,alpha-Trehalose. alpha,alpha'-Trehalose 6-phosphate + H2O <=> alpha,alpha-Trehalose + Orthophosphate (R02778, EC 3.1.3.12). Catalysed by trehalose 6-phosphate phosphatase: Ajs_0503, Ajs_2161.

Name of this pathway: Starch and sucrose metabolism - Acidovorax sp. JS42
KEGG pathway ajs00500
Class: Metabolism > Carbohydrate metabolism
